A KEGG organism pathway
Organism: Beijerinckiaceae bacterium RH AL1 (Prokaryotes > Bacteria > Alphaproteobacteria > unclassified Beijerinckiaceae)
Genes are placed on KEGG's reference pathway by orthology. The organism may not use every step.

## Reaction sequence 1
(1) GTP => Formamidopyrimidine nucleoside triphosphate. GTP + H2O <=> Formamidopyrimidine nucleoside triphosphate (R00428, EC 3.5.4.16). Catalysed by GTP cyclohydrolase IA: folE (RHAL1_01459).
(2) Formamidopyrimidine nucleoside triphosphate => 2,5-Diaminopyrimidine nucleoside triphosphate. Formamidopyrimidine nucleoside triphosphate + H2O <=> 2,5-Diaminopyrimidine nucleoside triphosphate + Formate (R05046, EC 3.5.4.16). Catalysed by GTP cyclohydrolase IA: folE.
(3) 2,5-Diaminopyrimidine nucleoside triphosphate <=> 2,5-Diamino-6-(5'-triphosphoryl-3',4'-trihydroxy-2'-oxopentyl)-amino-4-oxopyrimidine (R05048, EC 3.5.4.16). Catalysed by GTP cyclohydrolase IA: folE.
(4) 2,5-Diamino-6-(5'-triphosphoryl-3',4'-trihydroxy-2'-oxopentyl)-amino-4-oxopyrimidine => 7,8-Dihydroneopterin 3'-triphosphate. 7,8-Dihydroneopterin 3'-triphosphate + H2O <=> 2,5-Diamino-6-(5'-triphosphoryl-3',4'-trihydroxy-2'-oxopentyl)-amino-4-oxopyrimidine (R04639, EC 3.5.4.16). Catalysed by GTP cyclohydrolase IA: folE.
(5) 7,8-Dihydroneopterin 3'-triphosphate => 6-Carboxy-5,6,7,8-tetrahydropterin. 7,8-Dihydroneopterin 3'-triphosphate + H2O <=> 6-Carboxy-5,6,7,8-tetrahydropterin + Acetaldehyde + Triphosphate (R09959, EC 4.1.2.50). Catalysed by 6-pyruvoyltetrahydropterin/6-carboxytetrahydropterin synthase: RHAL1_01798.
(6) 6-Carboxy-5,6,7,8-tetrahydropterin => 7-Carboxy-7-carbaguanine. 6-Carboxy-5,6,7,8-tetrahydropterin <=> 7-Carboxy-7-carbaguanine + Ammonia (R10002, EC 4.3.99.3). Catalysed by 7-carboxy-7-deazaguanine synthase: queE (RHAL1_01799).
(7) 7-Carboxy-7-carbaguanine => 7-Cyano-7-carbaguanine. 2 ATP + Ammonia + 7-Carboxy-7-carbaguanine <=> 2 AMP + 2 Diphosphate + 7-Cyano-7-carbaguanine (R09978, EC 6.3.4.20). Catalysed by 7-cyano-7-deazaguanine synthase: queC (RHAL1_02350).
(8) 7-Cyano-7-carbaguanine => 7-Aminomethyl-7-carbaguanine. 7-Aminomethyl-7-carbaguanine + 2 NADP+ <=> 7-Cyano-7-carbaguanine + 2 NADPH + 2 H+ (R07605, EC 1.7.1.13). Catalysed by 7-cyano-7-deazaguanine reductase: queF (RHAL1_01831).

## Reaction sequence 2 (genes listed for only part of it)
(1) GTP => Formamidopyrimidine nucleoside triphosphate. Reaction R00428 (folE), as in step 1 of reaction sequence 1.
(2) Formamidopyrimidine nucleoside triphosphate => 2,5-Diaminopyrimidine nucleoside triphosphate. Reaction R05046 (folE), as in step 2 of reaction sequence 1.
(3) 2,5-Diaminopyrimidine nucleoside triphosphate => 2,5-Diamino-6-(5'-triphosphoryl-3',4'-trihydroxy-2'-oxopentyl)-amino-4-oxopyrimidine. Reaction R05048 (folE), as in step 3 of reaction sequence 1.
(4) 2,5-Diamino-6-(5'-triphosphoryl-3',4'-trihydroxy-2'-oxopentyl)-amino-4-oxopyrimidine => 7,8-Dihydroneopterin 3'-triphosphate. Reaction R04639 (folE), as in step 4 of reaction sequence 1.
(5) 7,8-Dihydroneopterin 3'-triphosphate => Dihydroneopterin phosphate. Reaction R04638. No gene is listed for this step.
(6) Dihydroneopterin phosphate => 7,8-Dihydroneopterin. Reaction R04621. No gene is listed for this step.
(7) 7,8-Dihydroneopterin => 6-(Hydroxymethyl)-7,8-dihydropterin. 7,8-Dihydroneopterin <=> Glycolaldehyde + 6-(Hydroxymethyl)-7,8-dihydropterin (R03504, EC 4.1.2.25). Catalysed by 7,8-dihydroneopterin aldolase/epimerase/oxygenase: folB (RHAL1_01224).
(8) 6-(Hydroxymethyl)-7,8-dihydropterin => 6-Hydroxymethyl-7,8-dihydropterin diphosphate. ATP + 6-(Hydroxymethyl)-7,8-dihydropterin <=> AMP + 6-Hydroxymethyl-7,8-dihydropterin diphosphate (R03503, EC 2.7.6.3). Catalysed by 2-amino-4-hydroxy-6-hydroxymethyldihydropteridine diphosphokinase: folK (RHAL1_00486).
(9) From the product of step 7: 6-(Hydroxymethyl)-7,8-dihydropterin => Dihydropteroate. 6-(Hydroxymethyl)-7,8-dihydropterin + 4-Aminobenzoate <=> Dihydropteroate + H2O (R03066, EC 2.5.1.15). Catalysed by dihydropteroate synthase: folP (RHAL1_00487).
(10) From the product of step 8: 6-Hydroxymethyl-7,8-dihydropterin diphosphate => Dihydropteroate. 6-Hydroxymethyl-7,8-dihydropterin diphosphate + 4-Aminobenzoate <=> Diphosphate + Dihydropteroate (R03067, EC 2.5.1.15). Catalysed by dihydropteroate synthase: folP.
(11) Dihydropteroate => Dihydrofolate. ATP + Dihydropteroate + L-Glutamate <=> ADP + Orthophosphate + Dihydrofolate (R02237, EC 6.3.2.12, 6.3.2.17). Catalysed by dihydrofolate synthase / folylpolyglutamate synthase: RHAL1_01252.
(12) Dihydrofolate <=> Tetrahydrofolate. Tetrahydrofolate + NAD+ <=> Dihydrofolate + NADH + H+ (R00936, EC 1.5.1.3). Catalysed by dihydrofolate reductase: dhfrIII (RHAL1_02187). Alternatively: Tetrahydrofolate + NADP+ <=> Dihydrofolate + NADPH + H+ (R00939, EC 1.5.1.3). Catalysed by dihydrofolate reductase: dhfrIII.

## Further reactions
  GTP => 2,5-Diamino-6-(5-phospho-D-ribosylamino)pyrimidin-4(3H)-one. GTP + 4 H2O <=> Formate + 2,5-Diamino-6-(5-phospho-D-ribosylamino)pyrimidin-4(3H)-one + 2 Orthophosphate (R00425, EC 3.5.4.25). Catalysed by 3,4-dihydroxy 2-butanone 4-phosphate synthase / GTP cyclohydrolase II: ribBA (RHAL1_01656).
  7,8-Dihydroneopterin 3'-triphosphate => 6-Pyruvoyltetrahydropterin. 7,8-Dihydroneopterin 3'-triphosphate <=> 6-Pyruvoyltetrahydropterin + Triphosphate (R04286, EC 4.2.3.12). Catalysed by 6-pyruvoyltetrahydropterin/6-carboxytetrahydropterin synthase: RHAL1_01798.
  GTP => (8S)-3',8-Cyclo-7,8-dihydroguanosine 5'-triphosphate. GTP + S-Adenosyl-L-methionine + Reduced acceptor <=> (8S)-3',8-Cyclo-7,8-dihydroguanosine 5'-triphosphate + 5'-Deoxyadenosine + L-Methionine + Acceptor (R09394, EC 4.1.99.22). Catalysed by GTP 3',8-cyclase: moaA (RHAL1_01902).
  (8S)-3',8-Cyclo-7,8-dihydroguanosine 5'-triphosphate => Precursor Z. (8S)-3',8-Cyclo-7,8-dihydroguanosine 5'-triphosphate + H2O <=> Precursor Z + Diphosphate (R11372, EC 4.6.1.17). Catalysed by cyclic pyranopterin monophosphate synthase: moaC (RHAL1_01984).
  7,8-Dihydroneopterin => 7,8-Dihydroxanthopterin. 7,8-Dihydroneopterin + Oxygen <=> 7,8-Dihydroxanthopterin + Formate + Glycolaldehyde (R11037, EC 1.13.11.81). Catalysed by 7,8-dihydroneopterin aldolase/epimerase/oxygenase: folB.
  7,8-Dihydroneopterin <=> 7,8-Dihydromonapterin (R11073, EC 5.1.99.8). Catalysed by 7,8-dihydroneopterin aldolase/epimerase/oxygenase: folB.
  Dihydrofolate <=> Folate. Dihydrofolate + NAD+ <=> Folate + NADH + H+ (R02235, EC 1.5.1.3). Catalysed by dihydrofolate reductase: dhfrIII.
  Folate => Tetrahydrofolate. Tetrahydrofolate + 2 NAD+ <=> Folate + 2 NADH + 2 H+ (R00937, EC 1.5.1.3). Catalysed by dihydrofolate reductase: dhfrIII.
  Tetrahydrofolate <=> THF-L-glutamate. ATP + Tetrahydrofolate + L-Glutamate <=> ADP + Orthophosphate + THF-L-glutamate (R00942, EC 6.3.2.17). Catalysed by dihydrofolate synthase / folylpolyglutamate synthase: RHAL1_01252.
  Folate => Tetrahydrofolate. Tetrahydrofolate + 2 NADP+ <=> Folate + 2 NADPH + 2 H+ (R00940, EC 1.5.1.3). Catalysed by dihydrofolate reductase: dhfrIII.
  Dihydrofolate <=> Folate. Dihydrofolate + NADP+ <=> Folate + NADPH + H+ (R02236, EC 1.5.1.3). Catalysed by dihydrofolate reductase: dhfrIII.
  4a-Hydroxytetrahydrobiopterin => Dihydrobiopterin. 4a-Hydroxytetrahydrobiopterin <=> Dihydrobiopterin + H2O (R04734, EC 4.2.1.96). Catalysed by 4a-hydroxytetrahydrobiopterin dehydratase: RHAL1_02273.
  7,8-Dihydrobiopterin => Tetrahydrobiopterin. Tetrahydrobiopterin + NADP+ <=> 7,8-Dihydrobiopterin + NADPH + H+ (R11765, EC 1.5.1.3). Catalysed by dihydrofolate reductase: dhfrIII.
  Chorismate => 4-Amino-4-deoxychorismate. Chorismate + L-Glutamine <=> 4-Amino-4-deoxychorismate + L-Glutamate (R01716, EC 2.6.1.85). Catalysed by para-aminobenzoate synthetase component II: pabA_1 (RHAL1_00980); para-aminobenzoate synthetase component I: RHAL1_00981.
  THF-polyglutamate <=> THF-polyglutamate. ATP + THF-polyglutamate(n) + L-Glutamate <=> ADP + Orthophosphate + THF-polyglutamate(n+1) (R04241, EC 6.3.2.17). Catalysed by dihydrofolate synthase / folylpolyglutamate synthase: RHAL1_01252.

Name of this pathway: Folate biosynthesis - Beijerinckiaceae bacterium RH AL1
KEGG pathway bbar00790
Class: Metabolism > Metabolism of cofactors and vitamins

## Modules complete in this genome
  Molybdenum cofactor biosynthesis, GTP => molybdenum cofactor (M00880)
  PreQ1 biosynthesis, GTP => 7-Aminomethyl-7-deazaguanine (M00988)
